# Histidine metabolism - Kocuria rhizophila
KEGG pathway krh00340
Organism: Kocuria rhizophila (Prokaryotes > Bacteria > Actinomycetota > Kocuria)
The steps and any description are KEGG's general ones. This genome's genes are matched to them by orthology.
Class: Metabolism > Amino acid metabolism

## Histidine biosynthesis, PRPP => histidine (module M00026, complete in this genome)
1. 5-Phospho-alpha-D-ribose 1-diphosphate <=> 1-(5-Phospho-D-ribosyl)-ATP. 1-(5-Phospho-D-ribosyl)-ATP + Diphosphate <=> ATP + 5-Phospho-alpha-D-ribose 1-diphosphate (R01071, EC 2.4.2.17). Catalysed by ATP phosphoribosyltransferase: hisG (KRH_11740).
2. 1-(5-Phospho-D-ribosyl)-ATP => Phosphoribosyl-AMP. 1-(5-Phospho-D-ribosyl)-ATP + H2O <=> Phosphoribosyl-AMP + Diphosphate (R04035, EC 3.6.1.31). Catalysed by phosphoribosyl-ATP pyrophosphohydrolase: hisE (KRH_11730).
3. Phosphoribosyl-AMP => 5-(5-Phospho-D-ribosylaminoformimino)-1-(5-phosphoribosyl)-imidazole-4-carboxamide. Phosphoribosyl-AMP + H2O <=> 5-(5-Phospho-D-ribosylaminoformimino)-1-(5-phosphoribosyl)-imidazole-4-carboxamide (R04037, EC 3.5.4.19). Catalysed by phosphoribosyl-AMP cyclohydrolase: hisI (KRH_11760).
4. 5-(5-Phospho-D-ribosylaminoformimino)-1-(5-phosphoribosyl)-imidazole-4-carboxamide <=> N-(5'-Phospho-D-1'-ribulosylformimino)-5-amino-1-(5''-phospho-D-ribosyl)-4-imidazolecarboxamide (R04640, EC 5.3.1.16). Catalysed by phosphoribosyl isomerase A: hisA (KRH_15700).
5. N-(5'-Phospho-D-1'-ribulosylformimino)-5-amino-1-(5''-phospho-D-ribosyl)-4-imidazolecarboxamide => D-erythro-1-(Imidazol-4-yl)glycerol 3-phosphate. N-(5'-Phospho-D-1'-ribulosylformimino)-5-amino-1-(5''-phospho-D-ribosyl)-4-imidazolecarboxamide + L-Glutamine <=> D-erythro-1-(Imidazol-4-yl)glycerol 3-phosphate + 1-(5'-Phosphoribosyl)-5-amino-4-imidazolecarboxamide + L-Glutamate (R04558, EC 4.3.2.10). Catalysed by imidazole glycerol-phosphate synthase subunit HisF: hisF (KRH_11750); imidazole glycerol-phosphate synthase subunit HisH: hisH (KRH_15720).
6. D-erythro-1-(Imidazol-4-yl)glycerol 3-phosphate => 3-(Imidazol-4-yl)-2-oxopropyl phosphate. D-erythro-1-(Imidazol-4-yl)glycerol 3-phosphate <=> 3-(Imidazol-4-yl)-2-oxopropyl phosphate + H2O (R03457, EC 4.2.1.19). Catalysed by imidazoleglycerol-phosphate dehydratase: hisB (KRH_15730).
7. 3-(Imidazol-4-yl)-2-oxopropyl phosphate <=> L-Histidinol phosphate. L-Histidinol phosphate + 2-Oxoglutarate <=> 3-(Imidazol-4-yl)-2-oxopropyl phosphate + L-Glutamate (R03243, EC 2.6.1.9). Catalysed by histidinol-phosphate aminotransferase: aroT (KRH_03430), hisC (KRH_15740), aroT (KRH_20190).
8. L-Histidinol phosphate => L-Histidinol. L-Histidinol phosphate + H2O <=> L-Histidinol + Orthophosphate (R03013, EC 3.1.3.15). Catalysed by histidinol-phosphatase: hisN (KRH_09380).
9. L-Histidinol => L-Histidinal. L-Histidinol + NAD+ <=> L-Histidinal + NADH + H+ (R03012, EC 1.1.1.23). Catalysed by histidinol dehydrogenase: hisD (KRH_14700).
10. L-Histidinal => L-Histidine. L-Histidinal + H2O + NAD+ <=> L-Histidine + NADH + H+ (R01163, EC 1.1.1.23). Catalysed by histidinol dehydrogenase: hisD.

## Histidine degradation, histidine => N-formiminoglutamate => glutamate (module M00045, complete in this genome)
1. L-Histidine => Urocanate. L-Histidine <=> Urocanate + Ammonia (R01168, EC 4.3.1.3). Catalysed by histidine ammonia-lyase: hutH (KRH_22980).
2. Urocanate => 4-Imidazolone-5-propanoate. 4-Imidazolone-5-propanoate <=> Urocanate + H2O (R02914, EC 4.2.1.49). Catalysed by urocanate hydratase: hutU (KRH_22950).
3. 4-Imidazolone-5-propanoate => N-Formimino-L-glutamate. 4-Imidazolone-5-propanoate + H2O <=> N-Formimino-L-glutamate (R02288, EC 3.5.2.7). Catalysed by imidazolonepropionase: hutI (KRH_22960).
4. N-Formimino-L-glutamate => N-Formyl-L-glutamate. Reaction R02286. No gene is listed for this step.
5. N-Formyl-L-glutamate => L-Glutamate. Reaction R00525. No gene is listed for this step.
- Alternative to steps 4-5: N-Formimino-L-glutamate => L-Glutamate. N-Formimino-L-glutamate + H2O <=> L-Glutamate + Formamide (R02285, EC 3.5.3.8). Catalysed by formiminoglutamase: hutG (KRH_22920).

## Further reactions
- N-Methylhistamine => Methylimidazole acetaldehyde. N-Methylhistamine + H2O + Oxygen <=> Methylimidazole acetaldehyde + Ammonia + Hydrogen peroxide (R04674, EC 1.4.3.4). Catalysed by monoamine oxidase: KRH_17330.

## Modules complete in this genome
- Histidine biosynthesis, PRPP => histidine (M00026)
- Histidine degradation, histidine => N-formiminoglutamate => glutamate (M00045)
